Menaquinone biosynthesis in Pelagirhabdus alkalitolerans

Class: Quinol/quinone metabolism. Proteins placed by automatic annotation (unreviewed entries).

Other members. Genes: SAMN05421734_105169 (A0A1G6JWK6)
